Amino acid metabolism > biosynthesis > shikimate family > phenylalanine and tyrosine > chorismate mutase
Lupinus albus, MapMan bin assignment (PLAZA 5.0)

Identifier: 4.1.5.2.1
Parent bin: Amino acid metabolism > biosynthesis > shikimate family > phenylalanine and tyrosine

Genes assigned to this bin (5):
- Lalb_Chr02g0159081
- Lalb_Chr06g0175131
- Lalb_Chr21g0318481
- Lalb_Chr22g0361351
- Lalb_Chr24g0402001
